Protein translocation > nucleus > nucleocytoplasmic transport > karyopherin beta transport receptors > XPO1 export karyopherin
Arabidopsis thaliana, MapMan bin assignment (Mercator4 X4, Ensembl Plants 39)

Identifier: 23.5.1.2.8
Parent bin: Protein translocation > nucleus > nucleocytoplasmic transport > karyopherin beta transport receptors

Genes assigned to this bin (2):
- XPO1A (exportin 1A)
- XPO1B (exportin 1B)
